Synthesis of DNA

Organism: Digitaria exilis
Source: Plant Reactome R-DEX-9675868; GO: DNA replication (GO:0006260)

Inferred computationally, by protein orthology, from the curated rice pathway; names of forms and residue numbers follow that pathway's proteins.

Parent pathway: S phase
Child pathways:
- DNA replication Initiation (followed by: DNA strand Elongation)
- DNA strand Elongation (followed by: Maturation)
- Maturation

Genes (sub-pathways included) (62): Dexi1A01G0013700, Dexi1A01G0027750, Dexi1A01G0030250, Dexi1A01G0030620, Dexi1B01G0012890, Dexi1B01G0029140, Dexi1B01G0029500, Dexi2A01G0023550, Dexi2A01G0025830, Dexi2B01G0024430, Dexi3A01G0001430, Dexi3A01G0004530, Dexi3A01G0006580, Dexi3A01G0006960, Dexi3A01G0008600, Dexi3A01G0017740, Dexi3A01G0020740, Dexi3A01G0021060, Dexi3A01G0022090, Dexi3A01G0032340, Dexi3B01G0001560, Dexi3B01G0004580, Dexi3B01G0006550, Dexi3B01G0006950, Dexi3B01G0008770, Dexi3B01G0018150, Dexi3B01G0021620, Dexi3B01G0022800, Dexi3B01G0033830, Dexi5A01G0002620, Dexi5A01G0003010, Dexi5A01G0011080, Dexi5A01G0011170, Dexi5A01G0017040, Dexi5A01G0033560, Dexi5B01G0003050, Dexi5B01G0011450, Dexi5B01G0017380, Dexi5B01G0033770, Dexi7A01G0004490, Dexi7A01G0015900, Dexi7A01G0017010, Dexi7B01G0005390, Dexi7B01G0016600, Dexi7B01G0017630, Dexi8A01G0001450, Dexi8A01G0005800, Dexi8A01G0010050, Dexi8A01G0012880, Dexi8B01G0001330, Dexi8B01G0004970, Dexi8B01G0009000, Dexi8B01G0011590, Dexi9A01G0005740, Dexi9A01G0019850, Dexi9A01G0048340, Dexi9B01G0005470, Dexi9B01G0019710, Dexi9B01G0043860, Dexi9B01G0047740, DexiUA01G0011630, DexiUA01G0024390